One subsystem of AGORA2 Lachnospiraceae nov ERR2230057, a genome-scale metabolic model of Lachnospiraceae nov ERR2230057, version 2.01: 11 reactions and 10 genes.
Reactions are grouped by the subsystem they have in other AGORA2 strains.

reaction | equation | compartment | EC | gene rule | PMID
adenylsuccinate lyase | N6-(1,2-Dicarboxyethyl)-AMP <=> AMP + Fumarate | cytoplasm | 4.3.2.2 | ERR2230057.contigs.RAST.CDS.2954 | -
adenylosuccinate lyase | (S)-2-[5-Amino-1-(5-phospho-D-ribosyl)imidazole-4-carboxamido]succinate <=> 5-Amino-1-(5-Phospho-D-ribosyl)imidazole-4-carboxamide + Fumarate | cytoplasm | 4.3.2.2 | ERR2230057.contigs.RAST.CDS.2954 | -
Phosphoribosylaminoimidazolecarboxamide Formyltransferase | 10-Formyltetrahydrofolate + 5-Amino-1-(5-Phospho-D-ribosyl)imidazole-4-carboxamide <=> 5-Formamido-1-(5-phospho-D-ribosyl)imidazole-4-carboxamide + 5,6,7,8-Tetrahydrofolate | cytoplasm | 2.1.2.3 | ERR2230057.contigs.RAST.CDS.331 and ERR2230057.contigs.RAST.CDS.331 | -
IMP Cyclohydrolase | H2O + IMP <=> 5-Formamido-1-(5-phospho-D-ribosyl)imidazole-4-carboxamide | cytoplasm | 2.1.2.3, 3.5.4.10 | ERR2230057.contigs.RAST.CDS.331 and ERR2230057.contigs.RAST.CDS.331 | -
Glutamine Phosphoribosyldiphosphate Amidotransferase | L-glutamine + H2O + 5-Phospho-alpha-D-ribose 1-diphosphate => L-glutamate + Diphosphate + 5-Phospho-beta-D-ribosylamine | cytoplasm | 2.4.2.14 | ERR2230057.contigs.RAST.CDS.663 or ERR2230057.contigs.RAST.CDS.265 | -
phosphoribosylglycinamide synthetase | ATP + Glycine + 5-Phospho-beta-D-ribosylamine => ADP + N1-(5-Phospho-D-ribosyl)glycinamide + H+ + phosphate | cytoplasm | 6.3.4.13 | ERR2230057.contigs.RAST.CDS.2056 | -
phosphoribosylglycinamide formyltransferase, irreversible | 10-Formyltetrahydrofolate + N1-(5-Phospho-D-ribosyl)glycinamide => N2-Formyl-N1-(5-phospho-D-ribosyl)glycinamide + H+ + 5,6,7,8-Tetrahydrofolate | cytoplasm | 2.1.2.2 | ERR2230057.contigs.RAST.CDS.2055 | -
Phosphoribosylformylglycinamidine Synthase | ATP + N2-Formyl-N1-(5-phospho-D-ribosyl)glycinamide + L-glutamine + H2O => ADP + 2-(Formamido)-N1-(5-phospho-D-ribosyl)acetamidine + L-glutamate + H+ + phosphate | cytoplasm | 6.3.5.3 | ERR2230057.contigs.RAST.CDS.2235 and unknown gene and ERR2230057.contigs.RAST.CDS.2235 | -
phosphoribosylaminoimidazole synthase | ATP + 2-(Formamido)-N1-(5-phospho-D-ribosyl)acetamidine => ADP + 5-amino-1-(5-phospho-D-ribosyl)imidazole + 2 H+ + phosphate | cytoplasm | 6.3.3.1 | ERR2230057.contigs.RAST.CDS.2054 | -
Phosphoribosylaminoimidazole carboxylase | 5-amino-1-(5-phospho-D-ribosyl)imidazole + ATP + Bicarbonate => 5-amino-1-(5-phospho-D-ribosyl)imidazole-4-carboxylate + ADP + H+ + phosphate | cytoplasm | 4.1.1.21 | unknown gene and ERR2230057.contigs.RAST.CDS.2053 | -
phosphoribosylaminoimidazolesuccinocarboxamide synthase | 5-amino-1-(5-phospho-D-ribosyl)imidazole-4-carboxylate + L-aspartate + ATP => (S)-2-[5-Amino-1-(5-phospho-D-ribosyl)imidazole-4-carboxamido]succinate + ADP + H+ + phosphate | cytoplasm | 6.3.2.6 | ERR2230057.contigs.RAST.CDS.430 | -

Genes: ERR2230057.contigs.RAST.CDS.2954, ERR2230057.contigs.RAST.CDS.331, ERR2230057.contigs.RAST.CDS.2053, ERR2230057.contigs.RAST.CDS.2055, ERR2230057.contigs.RAST.CDS.663, ERR2230057.contigs.RAST.CDS.265, ERR2230057.contigs.RAST.CDS.2056, ERR2230057.contigs.RAST.CDS.2054, ERR2230057.contigs.RAST.CDS.430, ERR2230057.contigs.RAST.CDS.2235

Subsystem: Purine synthesis